Menaquinone biosynthesis in Cardiobacterium valvarum

Class: Quinol/quinone metabolism. Proteins placed by automatic annotation (unreviewed entries).

Sub-pathway: menaquinol from 1,4-dihydroxy-2-naphthoate
Step 1 of 2: 1,4-dihydroxy-2-naphthoate polyprenyltransferase (EC 2.5.1.74). Genes: menA (NCTC13294_00480, A0A381E0C9)
  an all-trans-polyprenyl diphosphate + 1,4-dihydroxy-2-naphthoate + H(+) = a 2-demethylmenaquinol + CO2 + diphosphate [RHEA:26478]
Step 2 of 2: demethylmenaquinone methyltransferase (EC 2.1.1.163); 2-methoxy-6-polyprenyl-1,4-benzoquinol methylase (EC 2.1.1.201). Genes: ubiE_1 (NCTC13294_00514, A0A381E0Y6)
  a 2-demethylmenaquinol + S-adenosyl-L-methionine = a menaquinol + S-adenosyl-L-homocysteine + H(+) [RHEA:42640]
  a 2-methoxy-6-(all-trans-polyprenyl)benzene-1,4-diol + S-adenosyl-L-methionine = a 5-methoxy-2-methyl-3-(all-trans-polyprenyl)benzene-1,4-diol + S-adenosyl-L-homocysteine + H(+) [RHEA:28286]
